# benign familial infantile epilepsy

Organism: Mus musculus
Source: Rat Genome Database disease ontology annotations
Evidence codes: ISO sequence orthology

An infancy electroclinical syndrome that is characterized by afebrile partial complex or generalized tonic-clonic seizures occurring between 3 and 12 months of age with a good response to medication and no neurologic sequelae.

Genes annotated directly (3):
- Scn2a (sodium channel, voltage-gated, type II, alpha): ISO from ClinVar PMID:15048894
- Chrna2 (cholinergic receptor nicotinic alpha 2 subunit): ISO from ClinVar PMID:25741868
- Jmjd1c (jumonji domain containing 1C): ISO from ClinVar PMID:25741868

Further genes annotated to more specific terms (3):
Atp1a2, Prrt2, Scn8a

Identifier: DOID:0060169
Synonyms: benign familial infantile convulsion; benign familial infantile convulsions; benign familial infantile convulsions syndrome; benign familial infantile seizures; BFIC; BFIE
Parent terms: is a infancy electroclinical syndrome
Child terms with annotated genes: autosomal dominant nocturnal frontal lobe epilepsy 4 (1); benign familial infantile seizures 1 (1); benign familial infantile seizures 2 (1); benign familial infantile seizures 3 (2); benign familial infantile seizures 5 (1); Familial Infantile Convulsions and Paroxysmal Choreoathetosis (1)
